One subsystem of 9627 (GEMsforTrophicLevels), a genome-scale metabolic model of Vulpes vulpes: 3 reactions and 3 genes.

1. Heme Oxygenase 1, EC 1.14.99.3
   5 H+ + heme + 3 NADPH + 3 O2 => biliverdin + CO + Fe2+ + 3 H2O + 3 NADP+  (cytosol)
   Genes: HMOX2 or HMOX1
   Evidence: PMID 16356137

2. Bilirubin Di-Glucuronide Production
   bilirubin-monoglucuronoside + UDP-glucuronate => bilirubin-bisglucuronoside + UDP  (endoplasmic reticulum)
   Genes: LOC112925484
   Evidence: PMID 6806320, 19880533

3. UDP-Glucuronosyltransferase 1-10 Precursor, Cytosol
   bilirubin + UDP-glucuronate <=> bilirubin-monoglucuronoside + UDP  (cytosol)
   Evidence: PMID 21749716

Subsystem: Heme degradation